# Vitamin B6 metabolism - Desulfovibrio mangrovi
KEGG pathway psyf00750
Organism: Desulfovibrio mangrovi (Prokaryotes > Bacteria > Thermodesulfobacteriota > Desulfovibrio)
The steps and any description are KEGG's general ones. This genome's genes are matched to them by orthology.
Only part of this genome's gene assignments is listed here.
Class: Metabolism > Metabolism of cofactors and vitamins

Reactions:
O-Phospho-4-hydroxy-L-threonine => 2-Amino-3-oxo-4-phosphonooxybutyrate. O-Phospho-4-hydroxy-L-threonine + NAD+ <=> 2-Amino-3-oxo-4-phosphonooxybutyrate + NADH + H+ (R05681, EC 1.1.1.262). Catalysed by 4-hydroxythreonine-4-phosphate dehydrogenase: pdxA (N1030_03450).
2-Amino-3-oxo-4-phosphonooxybutyrate => 3-Amino-2-oxopropyl phosphate. 2-Amino-3-oxo-4-phosphonooxybutyrate <=> 3-Amino-2-oxopropyl phosphate + CO2 (R07406, EC 1.1.1.262). Catalysed by 4-hydroxythreonine-4-phosphate dehydrogenase: pdxA.
3-Amino-2-oxopropyl phosphate => Pyridoxine phosphate. 3-Amino-2-oxopropyl phosphate + 1-Deoxy-D-xylulose 5-phosphate <=> Pyridoxine phosphate + Orthophosphate + 2 H2O (R05838, EC 2.6.99.2). Catalysed by pyridoxine 5-phosphate synthase: N1030_05190.
O-Phospho-4-hydroxy-L-threonine => 4-Hydroxy-L-threonine. O-Phospho-4-hydroxy-L-threonine + H2O <=> 4-Hydroxy-L-threonine + Orthophosphate (R05086, EC 4.2.3.1). Catalysed by threonine synthase: thrC (N1030_11700).
